Pathway: Spliceosome - Plectropomus leopardus (leopard coralgrouper)
KEGG pathway plep03040
Organism: Plectropomus leopardus (leopard coralgrouper) (Eukaryotes > Animals > Fishes > other Teleostei)
Derived from the reference map by orthology, which does not show that the pathway is active here.
Class: Genetic Information Processing > Transcription

After transcription, eukaryotic mRNA precursors contain protein-coding exons and noncoding introns. In the following splicing, introns are excised and exons are joined by a macromolecular complex, the spliceosome. The standard spliceosome is made up of five small nuclear ribonucleoproteins (snRNPs), U1, U2, U4, U5, and U6 snRNPs, and several spliceosome-associated proteins (SAPs). Spliceosomes are not a simple stable complex, but a dynamic family of particles that assemble on the mRNA precursor and help fold it into a conformation that allows transesterification to proceed. Various spliceosome forms (e.g. A-, B- and C-complexes) have been identified.

Genes:
121938422: heat shock 70 kDa protein 1-like [K03283]
121938774: heat shock cognate 70 kDa protein-like [K03283]
hspa8b (121943093): heat shock protein family A (Hsp70) member 8b [K03283]
hsc70 (121946090): heat shock cognate 71 kDa protein [K03283]
hspa1b (121946603): heat shock 70 kDa protein-like [K03283]
121952285: LOW QUALITY PROTEIN: heat shock cognate 71 kDa protein-like [K03283]
crtam (121952288): heat shock cognate 71 kDa protein-like [K03283]
121956354: LOW QUALITY PROTEIN: heat shock 70 kDa protein 1-like [K03283]
121956355: heat shock 70 kDa protein 1-like [K03283]
snw1 (121955399): SNW domain-containing protein 1 [K06063]
ppie (121953848): peptidyl-prolyl isomerase E (cyclophilin E) [K09564; EC 5.2.1.8]
ppih (121947516): peptidyl-prolyl isomerase H (cyclophilin H) [K09567; EC 5.2.1.8]
prpf19 (121947968): pre-mRNA-processing factor 19 [K10599; EC 2.3.2.27]
snrpb (121964271): small nuclear ribonucleoprotein B and B' [K11086]
snrpd1 (121957995): small nuclear ribonucleoprotein D1 [K11087]
snrpd3l (121960024): small nuclear ribonucleoprotein D3 [K11088]
snrpa (121943266): U1 small nuclear ribonucleoprotein A [K11091]
snrpa1 (121943034): U2 small nuclear ribonucleoprotein A' [K11092]
snrnp70 (121956127): U1 small nuclear ribonucleoprotein 70kDa [K11093]
snrpb2 (121942383): U2 small nuclear ribonucleoprotein B'' [K11094]
snrpc (121952988): U1 small nuclear ribonucleoprotein C [K11095]
snrpd2 (121943323): small nuclear ribonucleoprotein D2 [K11096]
snrpe (121951297): small nuclear ribonucleoprotein E [K11097]
snrpg (121939443): small nuclear ribonucleoprotein G [K11099]
sart1 (121942530): U4/U6.U5 tri-snRNP-associated protein 1 [K11984]
lsm2 (121941117): U6 snRNA-associated Sm-like protein LSm2 [K12621]
lsm3 (121948767): U6 snRNA-associated Sm-like protein LSm3 [K12622]
lsm4 (121965093): U6 snRNA-associated Sm-like protein LSm4 [K12623]
lsm5 (121960549): U6 snRNA-associated Sm-like protein LSm5 [K12624]
lsm6 (121942319): U6 snRNA-associated Sm-like protein LSm6 [K12625]
lsm7 (121941162): U6 snRNA-associated Sm-like protein LSm7 [K12626]
lsm8 (121961494): U6 snRNA-associated Sm-like protein LSm8 [K12627]
prpf4 (121960111): U4/U6 small nuclear ribonucleoprotein PRP4 [K12662]
ppil1 (121958985): peptidyl-prolyl cis-trans isomerase-like 1 [K12733; EC 5.2.1.8]
hnrnpa1b (121947502): heterogeneous nuclear ribonucleoprotein A1/A3 [K12741]
hnrnpa3 (121949142): heterogeneous nuclear ribonucleoprotein A1/A3 [K12741]
ddx46 (121952466): ATP-dependent RNA helicase DDX46/PRP5 [K12811; EC 5.6.2.7]
ddx39b (121957540): ATP-dependent RNA helicase UAP56/SUB2 [K12812; EC 5.6.2.7]
dhx16 (121945520): pre-mRNA-splicing factor ATP-dependent RNA helicase DHX16 [K12813; EC 5.6.2.6]
dhx38 (121945431): pre-mRNA-splicing factor ATP-dependent RNA helicase DHX38/PRP16 [K12815; EC 5.6.2.6]
cdc40 (121955940): pre-mRNA-processing factor 17 [K12816]
prpf18 (121950724): pre-mRNA-splicing factor 18 [K12817]
121937852: ATP-dependent RNA helicase DHX8/PRP22 [K12818; EC 5.6.2.6]
dhx8 (121959013): ATP-dependent RNA helicase DHX8/PRP22 [K12818; EC 5.6.2.6]
slu7 (121947923): pre-mRNA-processing factor SLU7 [K12819]
121941818: pre-mRNA-splicing factor ATP-dependent RNA helicase DHX15-like [K12820; EC 5.6.2.6]
dhx15 (121962050): pre-mRNA-splicing factor ATP-dependent RNA helicase DHX15 isoform X1 [K12820; EC 5.6.2.6]
prpf40a (121949112): pre-mRNA-processing factor 40 [K12821]
rbm25a (121953304): RNA-binding protein 25 [K12822]
rbm25b (121955087): RNA-binding protein 25 [K12822]
121941851: probable ATP-dependent RNA helicase DDX5 [K12823; EC 5.6.2.7]
ddx5 (121956170): probable ATP-dependent RNA helicase DDX5 isoform X1 [K12823; EC 5.6.2.7]
tcerg1b (121952322): transcription elongation regulator 1 [K12824]
sf3a1 (121945021): splicing factor 3A subunit 1 [K12825]
sf3a2 (121951548): splicing factor 3A subunit 2 [K12826]
sf3a3 (121957500): splicing factor 3A subunit 3 [K12827]
sf3b1 (121948628): splicing factor 3B subunit 1 [K12828]
sf3b2 (121962373): splicing factor 3B subunit 2 [K12829]
sf3b3 (121949955): splicing factor 3B subunit 3 [K12830]
sf3b4 (121957846): splicing factor 3B subunit 4 [K12831]
sf3b5 (121954800): splicing factor 3B subunit 5 [K12832]
sf3b6 (121955585): pre-mRNA branch site protein p14 [K12833]
phf5a (121959316): PHD finger-like domain-containing protein 5A [K12834]
ddx42 (121956491): ATP-dependent RNA helicase DDX42 [K12835; EC 5.6.2.7]
u2af1 (121949603): splicing factor U2AF 35 kDa subunit [K12836]
121962621: splicing factor U2AF 35 kDa subunit [K12836]
u2af2a (121945620): splicing factor U2AF 65 kDa subunit [K12837]
121956995: splicing factor U2AF 65 kDa subunit [K12837]
smndc1 (121954532): survival of motor neuron-related-splicing factor 30 [K12839]
rbm17 (121961321): splicing factor 45 [K12840]
cherp (121962500): calcium homeostasis endoplasmic reticulum protein [K12841]
zgc:163098 (121952300): U2-associated protein SR140 [K12842]
u2surp (121960478): U2-associated protein SR140 [K12842]
prpf3 (121945593): U4/U6 small nuclear ribonucleoprotein PRP3 [K12843]
121959239: NHP2-like protein 1 [K12845]
snrnp27 (121944812): U4/U6.U5 tri-snRNP-associated protein 3 [K12846]
usp39 (121944384): U4/U6.U5 tri-snRNP-associated protein 2 [K12847]
prpf38a (121941031): pre-mRNA-splicing factor 38A [K12849]
prpf38b (121951799): pre-mRNA-splicing factor 38B [K12850]
eftud2 (121956810): 116 kDa U5 small nuclear ribonucleoprotein component [K12852]
snrnp200 (121944142): pre-mRNA-splicing helicase BRR2 [K12854; EC 5.6.2.6]
prpf6 (121946974): pre-mRNA-processing factor 6 [K12855]
prpf8 (121942920): pre-mRNA-processing factor 8 [K12856]
snrnp40 (121957823): Prp8 binding protein [K12857]
ddx23 (121947477): ATP-dependent RNA helicase DDX23/PRP28 [K12858; EC 5.6.2.7]
txnl4a (121957734): U5 snRNP protein, DIM1 family [K12859]
cdc5l (121964611): pre-mRNA-splicing factor CDC5/CEF1 [K12860]
bcas2 (121946931): pre-mRNA-splicing factor SPF27 [K12861]
plrg1 (121941979): pleiotropic regulator 1 [K12862]
cwc15 (121952825): protein CWC15 [K12863]
121964116: protein CWC15 [K12863]
ctnnbl1 (121947505): beta-catenin-like protein 1 [K12864]
pqbp1 (121946777): polyglutamine-binding protein 1 [K12865]
xab2 (121956528): pre-mRNA-splicing factor SYF1 [K12867]
syf2 (121954084): pre-mRNA-splicing factor SYF2 [K12868]
crnkl1 (121955558): crooked neck [K12869]
ccdc12 (121946017): coiled-coil domain-containing protein 12 [K12871]
rbm22 (121948285): pre-mRNA-splicing factor RBM22/SLT11 [K12872]
bud31 (121956688): bud site selection protein 31 [K12873]
bud31 (121966922): bud site selection protein 31 [K12873]
aqr (121953598): intron-binding protein aquarius [K12874]
acin1a (121950884): apoptotic chromatin condensation inducer in the nucleus [K12875]
acin1b (121962335): apoptotic chromatin condensation inducer in the nucleus [K12875]
rbm8a (121945861): RNA-binding protein 8A [K12876]
121965003: RNA-binding protein 8A [K12876]
magoh (121941018): protein mago nashi [K12877]
thoc1 (121951925): THO complex subunit 1 [K12878]
thoc2 (121952848): THO complex subunit 2 [K12879]
thoc3 (121947994): THO complex subunit 3 [K12880]
121938535: THO complex subunit 4 [K12881]
alyref (121956793): THO complex subunit 4 [K12881]
ncbp1 (121947950): nuclear cap-binding protein subunit 1 [K12882]
ncbp2 (121940995): nuclear cap-binding protein subunit 2 [K12883]
121951762: heterogeneous nuclear ribonucleoprotein C1/C2 [K12884]
hnrnpcb (121961855): heterogeneous nuclear ribonucleoprotein C1/C2 [K12884]
rbmx (121948491): heterogeneous nuclear ribonucleoprotein G [K12885]
hnrnpk (121943994): heterogeneous nuclear ribonucleoprotein K [K12886]
hnrpkl (121959599): heterogeneous nuclear ribonucleoprotein K [K12886]
hnrnpm (121966561): heterogeneous nuclear ribonucleoprotein M [K12887]
hnrnpub (121955173): heterogeneous nuclear ribonucleoprotein U [K12888]
srsf1a (121943080): serine/arginine-rich splicing factor 1 [K12890]
srsf1b (121952827): serine/arginine-rich splicing factor 1 [K12890]
srsf2b (121956397): serine/arginine-rich splicing factor 2/8 [K12891]
srsf2a (121958984): serine/arginine-rich splicing factor 2/8 [K12891]
srsf3b (121956361): serine/arginine-rich splicing factor 3 [K12892]
srsf3a (121959006): serine/arginine-rich splicing factor 3 [K12892]
121946853: serine/arginine-rich splicing factor 4/5/6 [K12893]
srsf5a (121953180): serine/arginine-rich splicing factor 4/5/6 [K12893]
srsf5b (121955521): serine/arginine-rich splicing factor 4/5/6 [K12893]
srsf4 (121957419): serine/arginine-rich splicing factor 4/5/6 [K12893]
srsf7a (121938970): serine/arginine-rich splicing factor 7 [K12896]
tra2b (121949261): transformer-2 protein [K12897]
121954120: transformer-2 protein [K12897]
tra2a (121957764): transformer-2 protein [K12897]
srsf10a (121945928): serine/arginine-rich splicing factor 10 [K12900]
srsf10b (121957666): serine/arginine-rich splicing factor 10 [K12900]
sf1 (121961896): splicing factor 1 [K13095]
taf15 (121943298): RNA-binding protein FUS [K13098]
fus (121957034): RNA-binding protein FUS [K13098]
121938152: G patch domain and KOW motifs-containing protein [K13101]
gpkow (121946776): G patch domain and KOW motifs-containing protein [K13101]
bud13 (121952508): pre-mRNA-splicing factor CWC26 [K13106]
rbmx2 (121966639): RNA-binding motif protein, X-linked 2 [K13107]
snip1 (121945761): smad nuclear-interacting protein 1 [K13108]
thoc5 (121945033): THO complex subunit 5 [K13174]
thoc6 (121956894): THO complex subunit 6 [K13175]
thoc7 (121954778): THO complex subunit 7 [K13176]
121940813: U1 spliceosomal RNA [K14276]
121950824: U4 spliceosomal RNA [K14278]
121939038: U5 spliceosomal RNA [K14279]
121940102: U5 spliceosomal RNA [K14279]
casc3 (121956346): protein CASC3 [K14323]
srsf9 (121960037): serine/arginine-rich splicing factor 9 [K21123]
cwc25 (121942213): pre-mRNA-splicing factor CWC25 [K28450]
yju2 (121953817): splicing factor YJU2 [K28527]
